Organism: Marchantia polymorpha
Source: MapMan bin assignment (MapMan store resource 538)

MAP3K kinase (1):
mapoly0085s0091

Kinase (1):
mapoly0015s0179

MapMan bin: Multi-process regulation > YDA-MAPK signalling module
Identifier: 27.14
Parent bin: Multi-process regulation
Child terms with annotated genes: Multi-process regulation > YDA-MAPK signalling module > MAP3K kinase (YDA) (1); Multi-process regulation > YDA-MAPK signalling module > MAPK kinase (MPK3/6) (1)
